Organism: Streptomyces mangrovi. Proteins placed by automatic annotation (unreviewed entries).

Sub-pathway: N-formimidoyl-L-glutamate from L-histidine
Step 1 of 3: histidine ammonia-lyase (EC 4.3.1.3). Genes: SAMN05192584_13011 (A0A1I4L794)
  L-histidine = trans-urocanate + NH4(+) [RHEA:21232]
Step 2 of 3: urocanate hydratase (EC 4.2.1.49). Genes: hutU (SAMN05192584_10144, A0A1I3TUS1)
  4-imidazolone-5-propanoate = trans-urocanate + H2O [RHEA:13101]
Step 3 of 3: imidazolonepropionase (EC 3.5.2.7). Genes: hutI (SAMN05192584_10141, A0A1I3TRL0)
  4-imidazolone-5-propanoate + H2O = N-formimidoyl-L-glutamate [RHEA:23660]

Pathway: L-histidine degradation into L-glutamate (amino-acid degradation) in Streptomyces mangrovi.
